Tetrahydrobiopterin metabolism in Streptococcus dysgalactiae subsp equisimilis SK1250
Subsystem of AGORA2 Streptococcus dysgalactiae subsp equisimilis SK1250, a genome-scale metabolic model of Streptococcus dysgalactiae subsp equisimilis SK1250, version 2.01. It holds 4 reactions and 4 genes.

- GTP + H2O -> 7,8-dihydroneopterin 3-triphosphate(4-) + Formate + H+ in the cytosol. GTP Cyclohydrolase I (EC 3.5.4.16), encoded by 1005706.3.1129_1.peg. Rhea 17476; KEGG R00424; MetaNetX MNXR100453.
- 4a-hydroxytetrahydrobiopterin -> 6,7-dihydrobiopterin + H2O in the cytosol. Tetrahydrobiopterin-4A-Carbinolamine Dehydratase, encoded by WP_003060637.1. MetaNetX MNXR104802.
- 6,7-dihydrobiopterin + H+ + NADH -> NAD+ + 5,6,7,8-tetrahydrobiopterin in the cytosol. 6, 7-Dihydropteridine Reductase (EC 1.5.1.34), encoded by HMPREF9963_RS07055 or HMPREF9963_RS04055. MetaNetX MNXR97436.
- 6,7-dihydrobiopterin + H+ + NADPH -> NADP+ + 5,6,7,8-tetrahydrobiopterin in the cytosol. NADPH:6, 7-Dihydropteridine Oxidoreductase Ec:1.5.1.34, encoded by HMPREF9963_RS07055 or HMPREF9963_RS04055. MetaNetX MNXR105334.